Central Metabolism in Fontibacillus panacisegetis DSM 28129
Subsystem of EMBL GEMs Fontibacillus panacisegetis DSM 28129, a genome-scale metabolic model of Fontibacillus panacisegetis DSM 28129. It holds 3 reactions and 3 genes.
The model file names no subsystems; reactions are grouped by the subsystem or pathway that their identifiers have in BiGG, VMH, KEGG or MetaCyc, so a group may be only a fragment of its pathway.

1. Gamma-hydroxybutyrate dehydrogenase (NADPH) (GHBDHy), EC 1.1.1.-, 1.1.1.
   H+ + NADPH + Succinic semialdehyde ⇌ Gamma-hydroxybutyrate + NADP+  (cytosol)
   Genes: WP_091232762.1

2. Isobutyryl-CoA mutase (IBTMr), EC 5.4.99.13
   Butanoyl-CoA ⇌ Isobutyryl-CoA  (cytosol)

3. Inositol 2-dehydrogenase (INS2D), EC 1.1.1.18
   Myo-Inositol + NAD+ → H+ + NADH + 2-Inosose  (cytosol)
   Genes: WP_091230508.1 or WP_091235481.1